(3S)-linalool biosynthesis

Organism: Citrullus lanatus subsp. vulgaris cv. Charleston Gray
Source: WatermelonCyc enzyme list, placed on PMN pathways by enzyme name (computationally predicted pathway/genome database)

Steps:
1. prenyl diphosphate + 3-methylbut-3-en-1-yl diphosphate => geranyl diphosphate + diphosphate (EC 2.5.1.1; GPPSYN-RXN)
   enzyme: geranyl diphosphate synthase, encoded by CLCG01G011400, CLCG01G024860
2. geranyl diphosphate + H2O => (3S)-linalool + diphosphate (EC 4.2.3.25; 4.2.3.25-RXN)
   no enzyme is linked to this step in the database

Genes (2): CLCG01G011400, CLCG01G024860

Identifier: PWY-7141
Synonyms: (S)-linalool biosynthesis; S-(+)-linalool biosynthesis
Pathway class: Aroma Compound Biosynthesis; Linalool Biosynthesis
Linked pathways: prenyl diphosphate -> mevalonate pathway I
Expected taxonomic range: Eukaryota
Expected taxonomic range: Eukaryota
References: PMID 15031409, 17440821, 15668008, 21488169, 11848932, 7864636, 20675444

Summary (from the reference record of this pathway):
General Background Linalool (3,7-dimethyl-1,6-octadien-3-ol), also spelt linaloöl) is an acyclic monoterpene alcohol with a pleasant fragrance associated with a diverse array of plants [PMID 7522061]. It is found in lavender, bergamot, jasmine, basil, rosemary, sage, star-anise, cinnamon, clove, nutmeg, coriander, cardamom, ginger, black pepper and mandarin, and is one of the three terpene compounds principally responsible for Muscat aroma. Linalool is a primary compound in floral scent research. Both enantiomeric forms, (3R)-linalool and (3S)-linalool, occur in nature. Linalool is involved as an attractant in plant interactions with pollinators, herbivores and parasitoids. It has also been shown to be induced by artificial wounding and by jasmonic acid [PMID 17440821]. The de novo synthesis of linalool has been demonstrated in floral tissues [PMID 17440821], barks and roots. Junipers, dicots and monocots emit linalool along with other monoterpenoids. Even though fungi typically do not produce monoterpenes, the de novo synthesis of linalool was demonstrate in some fungi, including the wine yeast strain, Saccharomyces cerevisiae M522, in the absence of grape derived precursors [PMID 15668008]. Recently, it has been demonstrated that linalool is a potent precursor for an advanced biofuel. It can be chemically converted to 1-methyl-cyclopent-2-enol and isobutylene. Dehydration of the alcohol gives rise to methylcyclopentadiene dimers which can be converted into a high density fuel [PMID 21488169]. About this Pathway This pathway naturally occurs in the plant Clarkia breweri, which produces a variety of terpenoids, with (3S)-linalool being a predominant one. GPP synthase (GPPS) catalyzes the synthesis of the C10 monoterpene geranyl diphosphate (GPP) from the C5 compounds isopentenyl diphosphate and dimethylallyl diphosphate [PMID 11848932]. A cDNA encoding the small subunit of the enzyme was isolated from Clarkia breweri and shown to have 45% amino acid sequence identity to the Mentha x piperita GPPS small subunit (GPPS.SSU) [PMID 15031409]. When the Clarkia breweri small subunit was coexpressed with the large subunit of GPPS from Mentha x piperita, it demonstrated geranyl diphosphate synthase activity in vitro [PMID 15031409]. The gene encoding the large subunit of the enzyme has not yet been isolated from Clarkia breweri. (3S)-linalool is produced in a single step from geranylpyrophosphate (GPP) by the monomeric enzyme EC 4.2.3.25, S-linalool synthase (LIS) [PMID 7864636]. LIS activity is detected only in floral tissues of the plant. The pathway was engineered in Saccharomyces cerevisiae to promote the production of (3S)-linalool for commercial purposes. The HMG genes were mutated in Saccharomyces cerevisiae to increase flux through the mevalonate pathway, giving rise to a higher yield of the precursor geranyl diphosphate. The Clarkia breweri Lis gene was simultaneously introduced to produce (S)-linalool synthase which led to enhanced synthesis of (3S)-linalool in yeast [PMID 20675444].
